Organism: Paenirhodobacter huangdaonensis. Proteins placed by automatic annotation (unreviewed entries).

Member: anhydro-N-acetylmuramic acid kinase (EC 2.7.1.170). Genes: anmK (EOW66_16260, A0A3S3N8Z6)
  1,6-anhydro-N-acetyl-beta-muramate + ATP + H2O = N-acetyl-D-muramate 6-phosphate + ADP + H(+) [RHEA:24952]

Pathway: peptidoglycan recycling (cell wall biogenesis) in Paenirhodobacter huangdaonensis.
